Pentose phosphate pathway in Bradyrhizobium diazoefficiens USDA 110

Class: Carbohydrate degradation. Proteins placed by automatic annotation (unreviewed entries).

Sub-pathway: D-glyceraldehyde 3-phosphate and beta-D-fructose 6-phosphate from D-ribose 5-phosphate and D-xylulose 5-phosphate (non-oxidative stage)
Step 2 of 3: transaldolase (EC 2.2.1.2). Genes: tal (blr6758, Q89FE3)
  D-sedoheptulose 7-phosphate + D-glyceraldehyde 3-phosphate = D-erythrose 4-phosphate + beta-D-fructose 6-phosphate [RHEA:17053]

Sub-pathway: D-ribulose 5-phosphate from D-glucose 6-phosphate (oxidative stage)
Step 1 of 3: glucose-6-phosphate dehydrogenase (NADP(+)) (EC 1.1.1.49); glucose-6-phosphate dehydrogenase [NAD(P)(+)] (EC 1.1.1.363). Genes: zwf (Q89FE1)
  D-glucose 6-phosphate + NADP(+) = 6-phospho-D-glucono-1,5-lactone + NADPH + H(+) [RHEA:15841]
Step 2 of 3: 6-phosphogluconolactonase (EC 3.1.1.31). Genes: pgl (blr6761, Q89FE0)
  6-phospho-D-glucono-1,5-lactone + H2O = 6-phospho-D-gluconate + H(+) [RHEA:12556]

Not placed at a step:
Other members. Genes: blr6759 (Q89FE2)
